One subsystem of AGORA2 Lachnospiraceae nov ERR2221344, a genome-scale metabolic model of Lachnospiraceae nov ERR2221344, version 2.01: 15 reactions and 25 genes.
Reactions are grouped by the subsystem they have in other AGORA2 strains.

reaction | equation | compartment | EC | gene rule | PMID
O-acetylhomoserine (thiol)-lyase | O-Acetyl-L-homoserine + Hydrogen sulfide -> Acetate + H+ + L-homocysteine | cytoplasm | 2.5.1.49 | ERR2221344.contigs.RAST.CDS.1309 or ERR2221344.contigs.RAST.CDS.832 | -
O-Acetyl-L-homoserine acetate-lyase | O-Acetyl-L-homoserine + Reduced thioredoxin + thiosulfate(2-) <-> Acetate + H+ + L-homocysteine + Sulfite + Oxidized thioredoxin | cytoplasm | 2.5.1.49 | ERR2221344.contigs.RAST.CDS.832 or ERR2221344.contigs.RAST.CDS.1309 | -
cysteine synthase (Thiosulfate) | O-Acetyl-L-serine + Reduced thioredoxin + thiosulfate(2-) <-> Acetate + L-cysteine + H+ + Sulfite + Oxidized thioredoxin | cytoplasm | 2.5.1.47 | ERR2221344.contigs.RAST.CDS.831 or ERR2221344.contigs.RAST.CDS.1310 | -
L-methionine-S-oxide reductase, reversible | L-Methionine Sulfoxide + Reduced thioredoxin <-> H2O + L-methionine + Oxidized thioredoxin | cytoplasm | 1.8.4.13, 1.8.4.14 | ERR2221344.contigs.RAST.CDS.1855 | -
Methionine Adenosyltransferase | ATP + H2O + L-methionine -> S-Adenosyl-L-methionine + phosphate + Diphosphate | cytoplasm | 2.5.1.6 | ERR2221344.contigs.RAST.CDS.1929 or ERR2221344.contigs.RAST.CDS.333 | -
homocysteine S-methyltransferase | S-Adenosyl-L-methionine + L-homocysteine -> S-Adenosyl-L-homocysteine + H+ + L-methionine | cytoplasm | 2.1.1.10 | ERR2221344.contigs.RAST.CDS.741 | -
S-adenosylhomocysteine nucleosidase reversible | S-Adenosyl-L-homocysteine + H2O <-> Adenine + S-Ribosyl-L-homocysteine | cytoplasm | 3.2.2.9 | (ERR2221344.contigs.RAST.CDS.3909 or ERR2221344.contigs.RAST.CDS.918) and (ERR2221344.contigs.RAST.CDS.3909 or ERR2221344.contigs.RAST.CDS.918) | -
S-ribosylhomocysteine cleavage enzyme | S-Ribosyl-L-homocysteine -> 4,5-dihydroxy-2,3-pentanedione + L-homocysteine | cytoplasm | 4.4.1.21 | ERR2221344.contigs.RAST.CDS.2771 | -
Homocysteine Methyltransferase | L-homocysteine + S-Methyl-L-methionine -> H+ + 2 L-methionine | cytoplasm | 2.1.1.10 | ERR2221344.contigs.RAST.CDS.741 | -
5-MethyltetrahydrofolateL-homocysteine S-methyltransferase | 5-Methyltetrahydrofolate + L-homocysteine <-> H+ + L-methionine + 5,6,7,8-Tetrahydrofolate | cytoplasm | 2.1.1.13 | ERR2221344.contigs.RAST.CDS.2481 or ERR2221344.contigs.RAST.CDS.1687 or ERR2221344.contigs.RAST.CDS.72 or ERR2221344.contigs.RAST.CDS.2480 or ERR2221344.contigs.RAST.CDS.18 or ERR2221344.contigs.RAST.CDS.1683 or ERR2221344.contigs.RAST.CDS.73 or ERR2221344.contigs.RAST.CDS.4977 | -
homoserine O-succinyltransferase | L-homoserine + Succinyl-CoA -> CoA + O-Succinyl-L-homoserine | cytoplasm | 2.3.1.46 | ERR2221344.contigs.RAST.CDS.1219 | -
O-succinylhomoserine lyase (H2S), irreversible | Hydrogen sulfide + O-Succinyl-L-homoserine -> H+ + L-homocysteine + Succinate | cytoplasm | 4.2.99.9 | ERR2221344.contigs.RAST.CDS.832 or ERR2221344.contigs.RAST.CDS.1309 | -
Serine acetyltransferase (EC 2.3.1.30) | Acetyl-CoA + L-serine -> O-Acetyl-L-serine + CoA | cytoplasm | 2.3.1.30 | ERR2221344.contigs.RAST.CDS.2300 or ERR2221344.contigs.RAST.CDS.3141 or ERR2221344.contigs.RAST.CDS.2709 | -
cysteine synthase | O-Acetyl-L-serine + Hydrogen sulfide -> Acetate + L-cysteine + H+ | cytoplasm | 2.5.1.47 | ERR2221344.contigs.RAST.CDS.1310 or ERR2221344.contigs.RAST.CDS.831 | -
L-Serine Ammonia-Lyase Ec:4.3.1.17 | L-serine -> Ammonium + Pyruvate | cytoplasm | 4.3.1.17 | ERR2221344.contigs.RAST.CDS.4251 and ERR2221344.contigs.RAST.CDS.4250 | -

Subsystem: Methionine and cysteine metabolism